Fatty acid biosynthesis - Marinilactibacillus sp. 15R
KEGG pathway marr00061
Organism: Marinilactibacillus sp. 15R (Prokaryotes > Bacteria > Bacilli > Marinilactibacillus)
Projected from a reference pathway through KEGG orthologs, so not all of it need apply to this organism.
Class: Metabolism > Lipid metabolism

## Fatty acid biosynthesis, elongation (module M00083, complete in this genome)
1. Acetyl-[acyl-carrier protein] + Malonyl-[acyl-carrier protein] => Acetoacetyl-[acp]. Acetyl-[acyl-carrier protein] + Malonyl-[acyl-carrier protein] <=> Acetoacetyl-[acp] + CO2 + Acyl-carrier protein (R04355, EC 2.3.1.179). Catalysed by 3-oxoacyl-[acyl-carrier-protein] synthase II: BKP56_08670.
2. Acetoacetyl-[acp] <=> (3R)-3-Hydroxybutanoyl-[acyl-carrier protein]. (3R)-3-Hydroxybutanoyl-[acyl-carrier protein] + NADP+ <=> Acetoacetyl-[acp] + NADPH + H+ (R04533, EC 1.1.1.100). Catalysed by 3-oxoacyl-[acyl-carrier protein] reductase: BKP56_05530, BKP56_08665, BKP56_11950.
3. (3R)-3-Hydroxybutanoyl-[acyl-carrier protein] <=> But-2-enoyl-[acyl-carrier protein]. (3R)-3-Hydroxybutanoyl-[acyl-carrier protein] <=> But-2-enoyl-[acyl-carrier protein] + H2O (R04428, EC 4.2.1.59). Catalysed by 3-hydroxyacyl-[acyl-carrier-protein] dehydratase: BKP56_08680.
4. But-2-enoyl-[acyl-carrier protein] <=> Butyryl-[acp]. Butyryl-[acp] + NAD+ <=> But-2-enoyl-[acyl-carrier protein] + NADH + H+ (R04429, EC 1.3.1.9). Catalysed by enoyl-[acyl-carrier protein] reductase / trans-2-enoyl-CoA reductase (NAD+): BKP56_02675; enoyl-[acyl-carrier protein] reductase II: BKP56_08655.
5. Butyryl-[acp] + Malonyl-[acyl-carrier protein] => 3-Oxohexanoyl-[acp]. Butyryl-[acp] + Malonyl-[acyl-carrier protein] <=> 3-Oxohexanoyl-[acp] + CO2 + Acyl-carrier protein (R04952, EC 2.3.1.179). Catalysed by 3-oxoacyl-[acyl-carrier-protein] synthase II: BKP56_08670.
6. 3-Oxohexanoyl-[acp] <=> (3R)-3-Hydroxyhexanoyl-[acyl-carrier protein]. (3R)-3-Hydroxyhexanoyl-[acyl-carrier protein] + NADP+ <=> 3-Oxohexanoyl-[acp] + NADPH + H+ (R04953, EC 1.1.1.100). Catalysed by 3-oxoacyl-[acyl-carrier protein] reductase: BKP56_05530, BKP56_08665, BKP56_11950.
7. (3R)-3-Hydroxyhexanoyl-[acyl-carrier protein] <=> trans-Hex-2-enoyl-[acp]. (3R)-3-Hydroxyhexanoyl-[acyl-carrier protein] <=> trans-Hex-2-enoyl-[acp] + H2O (R04954, EC 4.2.1.59). Catalysed by 3-hydroxyacyl-[acyl-carrier-protein] dehydratase: BKP56_08680.
8. trans-Hex-2-enoyl-[acp] <=> Hexanoyl-[acp]. Hexanoyl-[acp] + NAD+ <=> trans-Hex-2-enoyl-[acp] + NADH + H+ (R04955, EC 1.3.1.9). Catalysed by enoyl-[acyl-carrier protein] reductase / trans-2-enoyl-CoA reductase (NAD+): BKP56_02675; enoyl-[acyl-carrier protein] reductase II: BKP56_08655.
9. Hexanoyl-[acp] + Malonyl-[acyl-carrier protein] => 3-Oxooctanoyl-[acp]. Hexanoyl-[acp] + Malonyl-[acyl-carrier protein] <=> 3-Oxooctanoyl-[acp] + CO2 + Acyl-carrier protein (R04957, EC 2.3.1.179). Catalysed by 3-oxoacyl-[acyl-carrier-protein] synthase II: BKP56_08670.
10. 3-Oxooctanoyl-[acp] <=> (3R)-3-Hydroxyoctanoyl-[acyl-carrier protein]. (3R)-3-Hydroxyoctanoyl-[acyl-carrier protein] + NADP+ <=> 3-Oxooctanoyl-[acp] + NADPH + H+ (R04536, EC 1.1.1.100). Catalysed by 3-oxoacyl-[acyl-carrier protein] reductase: BKP56_05530, BKP56_08665, BKP56_11950.
11. (3R)-3-Hydroxyoctanoyl-[acyl-carrier protein] <=> trans-Oct-2-enoyl-[acp]. (3R)-3-Hydroxyoctanoyl-[acyl-carrier protein] <=> trans-Oct-2-enoyl-[acp] + H2O (R04537, EC 4.2.1.59). Catalysed by 3-hydroxyacyl-[acyl-carrier-protein] dehydratase: BKP56_08680.
12. trans-Oct-2-enoyl-[acp] <=> Octanoyl-[acp]. Octanoyl-[acp] + NAD+ <=> trans-Oct-2-enoyl-[acp] + NADH + H+ (R04958, EC 1.3.1.9). Catalysed by enoyl-[acyl-carrier protein] reductase / trans-2-enoyl-CoA reductase (NAD+): BKP56_02675; enoyl-[acyl-carrier protein] reductase II: BKP56_08655.
13. Octanoyl-[acp] + Malonyl-[acyl-carrier protein] => 3-Oxodecanoyl-[acp]. Octanoyl-[acp] + Malonyl-[acyl-carrier protein] <=> 3-Oxodecanoyl-[acp] + CO2 + Acyl-carrier protein (R04960, EC 2.3.1.179). Catalysed by 3-oxoacyl-[acyl-carrier-protein] synthase II: BKP56_08670.
14. 3-Oxodecanoyl-[acp] <=> (3R)-3-Hydroxydecanoyl-[acyl-carrier protein]. (3R)-3-Hydroxydecanoyl-[acyl-carrier protein] + NADP+ <=> 3-Oxodecanoyl-[acp] + NADPH (R04534, EC 1.1.1.100). Catalysed by 3-oxoacyl-[acyl-carrier protein] reductase: BKP56_05530, BKP56_08665, BKP56_11950.
15. (3R)-3-Hydroxydecanoyl-[acyl-carrier protein] <=> trans-Dec-2-enoyl-[acp]. (3R)-3-Hydroxydecanoyl-[acyl-carrier protein] <=> trans-Dec-2-enoyl-[acp] + H2O (R04535, EC 4.2.1.59). Catalysed by 3-hydroxyacyl-[acyl-carrier-protein] dehydratase: BKP56_08680.
16. trans-Dec-2-enoyl-[acp] <=> Decanoyl-[acp]. Decanoyl-[acp] + NAD+ <=> trans-Dec-2-enoyl-[acp] + NADH + H+ (R04961, EC 1.3.1.9). Catalysed by enoyl-[acyl-carrier protein] reductase / trans-2-enoyl-CoA reductase (NAD+): BKP56_02675; enoyl-[acyl-carrier protein] reductase II: BKP56_08655.
17. Decanoyl-[acp] + Malonyl-[acyl-carrier protein] => 3-Oxododecanoyl-[acp]. Decanoyl-[acp] + Malonyl-[acyl-carrier protein] <=> 3-Oxododecanoyl-[acp] + CO2 + Acyl-carrier protein (R04963, EC 2.3.1.179). Catalysed by 3-oxoacyl-[acyl-carrier-protein] synthase II: BKP56_08670.
18. 3-Oxododecanoyl-[acp] <=> (3R)-3-Hydroxydodecanoyl-[acyl-carrier protein]. (3R)-3-Hydroxydodecanoyl-[acyl-carrier protein] + NADP+ <=> 3-Oxododecanoyl-[acp] + NADPH + H+ (R04964, EC 1.1.1.100). Catalysed by 3-oxoacyl-[acyl-carrier protein] reductase: BKP56_05530, BKP56_08665, BKP56_11950.
19. (3R)-3-Hydroxydodecanoyl-[acyl-carrier protein] <=> trans-Dodec-2-enoyl-[acp]. (3R)-3-Hydroxydodecanoyl-[acyl-carrier protein] <=> trans-Dodec-2-enoyl-[acp] + H2O (R04965, EC 4.2.1.59). Catalysed by 3-hydroxyacyl-[acyl-carrier-protein] dehydratase: BKP56_08680.
20. trans-Dodec-2-enoyl-[acp] <=> Dodecanoyl-[acyl-carrier protein]. Dodecanoyl-[acyl-carrier protein] + NAD+ <=> trans-Dodec-2-enoyl-[acp] + NADH + H+ (R04724, EC 1.3.1.9). Catalysed by enoyl-[acyl-carrier protein] reductase / trans-2-enoyl-CoA reductase (NAD+): BKP56_02675; enoyl-[acyl-carrier protein] reductase II: BKP56_08655.
21. Dodecanoyl-[acyl-carrier protein] + Malonyl-[acyl-carrier protein] => 3-Oxotetradecanoyl-[acp]. Dodecanoyl-[acyl-carrier protein] + Malonyl-[acyl-carrier protein] <=> 3-Oxotetradecanoyl-[acp] + CO2 + Acyl-carrier protein (R04726, EC 2.3.1.179). Catalysed by 3-oxoacyl-[acyl-carrier-protein] synthase II: BKP56_08670.
22. 3-Oxotetradecanoyl-[acp] <=> (3R)-3-Hydroxytetradecanoyl-[acyl-carrier protein]. (3R)-3-Hydroxytetradecanoyl-[acyl-carrier protein] + NADP+ <=> 3-Oxotetradecanoyl-[acp] + NADPH + H+ (R04566, EC 1.1.1.100). Catalysed by 3-oxoacyl-[acyl-carrier protein] reductase: BKP56_05530, BKP56_08665, BKP56_11950.
23. (3R)-3-Hydroxytetradecanoyl-[acyl-carrier protein] <=> trans-Tetradec-2-enoyl-[acp]. (3R)-3-Hydroxytetradecanoyl-[acyl-carrier protein] <=> trans-Tetradec-2-enoyl-[acp] + H2O (R04568, EC 4.2.1.59). Catalysed by 3-hydroxyacyl-[acyl-carrier-protein] dehydratase: BKP56_08680.
24. trans-Tetradec-2-enoyl-[acp] <=> Tetradecanoyl-[acp]. Tetradecanoyl-[acp] + NAD+ <=> trans-Tetradec-2-enoyl-[acp] + NADH + H+ (R04966, EC 1.3.1.9). Catalysed by enoyl-[acyl-carrier protein] reductase / trans-2-enoyl-CoA reductase (NAD+): BKP56_02675; enoyl-[acyl-carrier protein] reductase II: BKP56_08655.
25. Tetradecanoyl-[acp] + Malonyl-[acyl-carrier protein] => 3-Oxohexadecanoyl-[acp]. Tetradecanoyl-[acp] + Malonyl-[acyl-carrier protein] <=> 3-Oxohexadecanoyl-[acp] + CO2 + Acyl-carrier protein (R04968, EC 2.3.1.179). Catalysed by 3-oxoacyl-[acyl-carrier-protein] synthase II: BKP56_08670.
26. 3-Oxohexadecanoyl-[acp] <=> (3R)-3-Hydroxypalmitoyl-[acyl-carrier protein]. (3R)-3-Hydroxypalmitoyl-[acyl-carrier protein] + NADP+ <=> 3-Oxohexadecanoyl-[acp] + NADPH + H+ (R04543, EC 1.1.1.100). Catalysed by 3-oxoacyl-[acyl-carrier protein] reductase: BKP56_05530, BKP56_08665, BKP56_11950.
27. (3R)-3-Hydroxypalmitoyl-[acyl-carrier protein] <=> trans-Hexadec-2-enoyl-[acp]. (3R)-3-Hydroxypalmitoyl-[acyl-carrier protein] <=> trans-Hexadec-2-enoyl-[acp] + H2O (R04544, EC 4.2.1.59). Catalysed by 3-hydroxyacyl-[acyl-carrier-protein] dehydratase: BKP56_08680.
28. trans-Hexadec-2-enoyl-[acp] <=> Hexadecanoyl-[acp]. Hexadecanoyl-[acp] + NAD+ <=> trans-Hexadec-2-enoyl-[acp] + NADH + H+ (R04969, EC 1.3.1.9). Catalysed by enoyl-[acyl-carrier protein] reductase / trans-2-enoyl-CoA reductase (NAD+): BKP56_02675; enoyl-[acyl-carrier protein] reductase II: BKP56_08655.

## Fatty acid biosynthesis, initiation (module M00082, complete in this genome)
1. Acetyl-CoA <=> Malonyl-CoA. ATP + Acetyl-CoA + HCO3- <=> ADP + Orthophosphate + Malonyl-CoA (R00742, EC 6.4.1.2). Catalysed by acetyl-CoA carboxylase, biotin carboxylase subunit: BKP56_08685; acetyl-CoA carboxylase carboxyl transferase subunit alpha: BKP56_08695; acetyl-CoA carboxylase carboxyl transferase subunit beta: BKP56_08690; acetyl-CoA carboxylase biotin carboxyl carrier protein: BKP56_08675.
2. Malonyl-CoA => Malonyl-[acyl-carrier protein]. Malonyl-CoA + Acyl-carrier protein <=> CoA + Malonyl-[acyl-carrier protein] (R01626, EC 2.3.1.39). Catalysed by [acyl-carrier-protein] S-malonyltransferase: BKP56_08660.
3. From the substrate of step 1: Acetyl-CoA => Acetyl-[acyl-carrier protein]. Reaction R01624. No gene is listed for this step.
4. Acetyl-[acyl-carrier protein] + Malonyl-[acyl-carrier protein] => Acetoacetyl-[acp]. Reaction R04355 (BKP56_08670), as in step 1 of module M00083.
Alternative to steps 3-4: Acetyl-CoA + Malonyl-[acyl-carrier protein] => Acetoacetyl-[acp]. Acetyl-CoA + Malonyl-[acyl-carrier protein] <=> Acetoacetyl-[acp] + CoA + CO2 (R10707, EC 2.3.1.180). Catalysed by 3-oxoacyl-[acyl-carrier-protein] synthase III: BKP56_08645.

## Further reactions
Acyl-[acyl-carrier protein] + Malonyl-[acyl-carrier protein] => 3-Oxoacyl-[acyl-carrier protein]. Acyl-[acyl-carrier protein] + Malonyl-[acyl-carrier protein] <=> 3-Oxoacyl-[acyl-carrier protein] + CO2 + Acyl-carrier protein (R02768, EC 2.3.1.179). Catalysed by 3-oxoacyl-[acyl-carrier-protein] synthase II: BKP56_08670.
3-Oxoacyl-[acyl-carrier protein] <=> (3R)-3-Hydroxyacyl-[acyl-carrier protein]. (3R)-3-Hydroxyacyl-[acyl-carrier protein] + NADP+ <=> 3-Oxoacyl-[acyl-carrier protein] + NADPH + H+ (R02767, EC 1.1.1.100). Catalysed by 3-oxoacyl-[acyl-carrier protein] reductase: BKP56_05530, BKP56_08665, BKP56_11950.
(3R)-3-Hydroxyacyl-[acyl-carrier protein] <=> trans-2,3-Dehydroacyl-[acyl-carrier protein]. (3R)-3-Hydroxyacyl-[acyl-carrier protein] <=> trans-2,3-Dehydroacyl-[acyl-carrier protein] + H2O (R10208, EC 4.2.1.59). Catalysed by 3-hydroxyacyl-[acyl-carrier-protein] dehydratase: BKP56_08680.
trans-2,3-Dehydroacyl-[acyl-carrier protein] <=> Acyl-[acyl-carrier protein]. Acyl-[acyl-carrier protein] + NAD+ <=> trans-2,3-Dehydroacyl-[acyl-carrier protein] + NADH + H+ (R01403, EC 1.3.1.9). Catalysed by enoyl-[acyl-carrier protein] reductase / trans-2-enoyl-CoA reductase (NAD+): BKP56_02675; enoyl-[acyl-carrier protein] reductase II: BKP56_08655.
Hexadecanoyl-[acp] + Malonyl-[acyl-carrier protein] => 3-Oxostearoyl-[acp]. Hexadecanoyl-[acp] + Malonyl-[acyl-carrier protein] <=> 3-Oxostearoyl-[acp] + Acyl-carrier protein + CO2 (R07762, EC 2.3.1.179). Catalysed by 3-oxoacyl-[acyl-carrier-protein] synthase II: BKP56_08670.
3-Oxostearoyl-[acp] <=> (3R)-3-Hydroxyoctadecanoyl-[acyl-carrier protein]. 3-Oxostearoyl-[acp] + NADPH + H+ <=> (3R)-3-Hydroxyoctadecanoyl-[acyl-carrier protein] + NADP+ (R07763, EC 1.1.1.100). Catalysed by 3-oxoacyl-[acyl-carrier protein] reductase: BKP56_05530, BKP56_08665, BKP56_11950.
(3R)-3-Hydroxyoctadecanoyl-[acyl-carrier protein] <=> (2E)-Octadecenoyl-[acp]. (3R)-3-Hydroxyoctadecanoyl-[acyl-carrier protein] <=> (2E)-Octadecenoyl-[acp] + H2O (R07764, EC 2.3.1.-, 4.2.1.-). Catalysed by 3-hydroxyacyl-[acyl-carrier-protein] dehydratase: BKP56_08680.
(2E)-Octadecenoyl-[acp] <=> Octadecanoyl-[acyl-carrier protein]. (2E)-Octadecenoyl-[acp] + NADH + H+ <=> Octadecanoyl-[acyl-carrier protein] + NAD+ (R07765, EC 1.3.1.9). Catalysed by enoyl-[acyl-carrier protein] reductase II: BKP56_08655.

## Other genes on the map
BKP56_08405: acyl carrier protein [K02078]
BKP56_08650: acyl carrier protein [K02078]

## Modules complete in this genome
Fatty acid biosynthesis, initiation (M00082)
Fatty acid biosynthesis, elongation (M00083)
